A KEGG organism pathway
Organism: Physeter macrocephalus (sperm whale) (Eukaryotes > Animals > Mammals > Artiodactyla)
Genes are placed on KEGG's reference pathway by orthology. The organism may not use every step.

[Reaction sequence 1]
1. C22970 => C22971. C22970 + H2O <=> C22971 + Hexadecanoic acid (R13398, EC 3.-.-.-). Catalysed by GPI inositol-deacylase: PGAP1 (102979436).
2. C22971 => C22963. C22971 + H2O <=> C22963 + Ethanolamine phosphate (R13399, EC 3.1.-.-). Catalysed by ethanolamine phosphate phosphodiesterase: MPPE1 (102973738).
3. C22963 => C22964. C22963 + H2O <=> C22964 + Unsaturated fatty acid (R13394, EC 3.1.1.-). Catalysed by post-GPI attachment to proteins factor 3: PGAP3 (102990918).
4. C22964 => C22965. C22964 + Stearoyl-CoA <=> C22965 + CoA (R13396, EC 2.3.1.-). Catalysed by post-GPI attachment to proteins factor 2: PGAP2 (102974150).

[Reaction sequence 2]
1. 1-Phosphatidyl-D-myo-inositol => (GlcNAc)1 (Ino-P)1. UDP-N-acetyl-D-glucosamine + 1-Phosphatidyl-D-myo-inositol <=> UDP + G00143 (R05916, EC 2.4.1.198). Catalysed by phosphatidylinositol N-acetylglucosaminyltransferase subunit A: PIGA (102978324); phosphatidylinositol N-acetylglucosaminyltransferase subunit H: PIGH (102992527); phosphatidylinositol N-acetylglucosaminyltransferase subunit C: PIGC (102978757); phosphatidylinositol N-acetylglucosaminyltransferase subunit Q: PIGQ (102982975); phosphatidylinositol N-acetylglucosaminyltransferase subunit P: 102978506; dolichol phosphate-mannose biosynthesis regulatory protein: DPM2 (102991154).
2. (GlcNAc)1 (Ino-P)1 => (GlcN)1 (Ino-P)1. G00143 + H2O <=> G00144 + Acetate (R05917, EC 3.5.1.89). Catalysed by N-acetylglucosaminylphosphatidylinositol deacetylase: PIGL (102982485).
3. (GlcN)1 (Ino-P)1 => (GlcN)1 (Ino(acyl)-P)1. G00144 + Palmitoyl-CoA <=> G00145 + CoA (R05918, EC 2.3.-.-). Catalysed by glucosaminylphosphatidylinositol acyltransferase: PIGW (102974136).
4. (GlcN)1 (Ino(acyl)-P)1 => (GlcN)1 (Ino(acyl)-P)1 (Man)1. Dolichyl phosphate D-mannose + G00145 <=> Dolichyl phosphate + G00146 (R05919, EC 2.4.1.-). Catalysed by GPI mannosyltransferase 1 subunit M: PIGM (102980651).
5. (GlcN)1 (Ino(acyl)-P)1 (Man)1 <=> (GlcN)1 (Ino(acyl)-P)1 (Man)2. G00146 + Dolichyl phosphate D-mannose <=> G13128 + Dolichyl phosphate (R12350, EC 2.4.1.-). Catalysed by GPI mannosyltransferase 2: PIGV (102981615).
6. (GlcN)1 (Ino(acyl)-P)1 (Man)2 <=> (GlcN)1 (Ino(acyl)-P)1 (Man)2 (EtN)1 (P)1. G13128 + Phosphatidylethanolamine <=> G00148 + 1,2-Diacyl-sn-glycerol (R12351, EC 2.7.-.-). Catalysed by GPI ethanolamine phosphate transferase 1: PIGN (102980717).
7. (GlcN)1 (Ino(acyl)-P)1 (Man)2 (EtN)1 (P)1 => (GlcN)1 (Ino(acyl)-P)1 (Man)3 (EtN)1 (P)1. Dolichyl phosphate D-mannose + G00148 <=> Dolichyl phosphate + G00149 (R05922, EC 2.4.1.-). Catalysed by GPI mannosyltransferase 3: PIGB (102994458).
8. (GlcN)1 (Ino(acyl)-P)1 (Man)3 (EtN)1 (P)1 => (GlcN)1 (Ino(acyl)-P)1 (Man)3 (EtN)2 (P)2. Phosphatidylethanolamine + G00149 <=> 1,2-Diacyl-sn-glycerol + G13044 (R08107, EC 2.7.-.-). Catalysed by GPI ethanolamine phosphate transferase 2/3 subunit F: PIGF (102990264); GPI ethanolamine phosphate transferase 3 subunit O: PIGO (102981952).
9. (GlcN)1 (Ino(acyl)-P)1 (Man)3 (EtN)2 (P)2 => (GlcN)1 (Ino(acyl)-P)1 (Man)3 (EtN)3 (P)3. Phosphatidylethanolamine + G13044 <=> 1,2-Diacyl-sn-glycerol + G13152 (R12702, EC 2.7.-.-). Catalysed by GPI ethanolamine phosphate transferase 2/3 subunit F: PIGF; ethanolamine phosphate transferase 2 subunit G: PIGG (102978020).

[Further reactions]
(GlcN)1 (Ino-P)1 => 6-(alpha-D-glucosaminyl)-1D-myo-inositol. G00144 + H2O <=> 6-(alpha-D-glucosaminyl)-1D-myo-inositol + Phosphatidate (R06623, EC 3.1.4.50). Catalysed by glycosylphosphatidylinositol phospholipase D: GPLD1 (102975868).
Dolichyl phosphate D-mannose + (GlcN)1 (Ino(acyl)-P)1 (Man)3 (EtN)1 (P)1 => (GlcN)1 (Ino(acyl)-P)1 (Man)4 (EtN)1 (P)1. Dolichyl phosphate D-mannose + G00149 <=> Dolichyl phosphate + G00140 (R07129, EC 2.4.1.-). Catalysed by GPI mannosyltransferase 4: PIGZ (102986195).
(GlcN)1 (Ino(acyl)-P)1 (Man)4 (EtN)1 (P)1 + Phosphatidylethanolamine => (GlcN)1 (Ino(acyl)-P)1 (Man)4 (EtN)2 (P)2. Phosphatidylethanolamine + G00140 <=> 1,2-Diacyl-sn-glycerol + G00141 (R05923, EC 2.7.-.-). Catalysed by GPI ethanolamine phosphate transferase 2/3 subunit F: PIGF; GPI ethanolamine phosphate transferase 3 subunit O: PIGO.
(GlcN)1 (Ino(acyl)-P)1 (Man)4 (EtN)2 (P)2 + Phosphatidylethanolamine => (GlcN)1 (Ino(acyl)-P)1 (Man)4 (EtN)3 (P)3. Phosphatidylethanolamine + G00141 <=> 1,2-Diacyl-sn-glycerol + G00151 (R05924, EC 2.7.-.-). Catalysed by GPI ethanolamine phosphate transferase 2/3 subunit F: PIGF; ethanolamine phosphate transferase 2 subunit G: PIGG.
C22972 => Hexadecanoic acid + C22966. C22972 + H2O <=> C22966 + Hexadecanoic acid (R12687, EC 3.-.-.-). Catalysed by GPI inositol-deacylase: PGAP1.
C22966 => C22967. C22966 + H2O <=> C22967 + Unsaturated fatty acid (R13395, EC 3.1.1.-). Catalysed by post-GPI attachment to proteins factor 3: PGAP3.
(GlcN)1 (Man)3 (EtN)2 (P)2 (protein)1 (Ino-P)1 => (GalNAc)1 (GlcN)1 (Man)3 (EtN)2 (P)2 (protein)1 (Ino-P)1. UDP-N-acetyl-D-galactosamine + G13046 <=> UDP + G13350 (R13390). Catalysed by post-GPI attachment to proteins factor 4: PGAP4 (102975782).
(GalNAc)1 (GlcN)1 (Man)3 (EtN)2 (P)2 (protein)1 (Ino-P)1 => (Gal)1 (GalNAc)1 (GlcN)1 (Man)3 (EtN)2 (P)2 (protein)1 (Ino-P)1. UDP-D-galactose + G13350 <=> UDP + G13351 (R13391, EC 2.4.1.62). Catalysed by ganglioside galactosyltransferase: B3GALT4 (102984198).

[Other genes on the map]
GPAA1 (102987617): GPI-anchor transamidase subunit GAA1 [K05289]
PIGK (102989141): GPI-anchor transamidase subunit K [K05290]
PIGS (102984628): GPI-anchor transamidase subunit S [K05291]
PIGT (102991868): GPI-anchor transamidase subunit T [K05292]
PIGU (102986407): GPI-anchor transamidase subunit U [K05293]

Name of this pathway: Glycosylphosphatidylinositol (GPI)-anchor biosynthesis - Physeter macrocephalus (sperm whale)
KEGG pathway pcad00563
Class: Metabolism > Glycan biosynthesis and metabolism

[Modules complete in this genome]
GPI-anchor remodeling (M00983)
